One subsystem of ecHumanGEM_batch (ecModels, model), a genome-scale metabolic model of Homo sapiens: 326 reactions and 21 genes (part 4 of 6).

167. (No14)
   6.6677e-06 prot_O14773 [cytosol] + pmet_HMR_5278 [lysosome] -> 621 ADP [lysosome] + 42 alanine [lysosome] + 44 arginine [lysosome] + 25 asparagine [lysosome] + 35 aspartate [lysosome] + 26 cysteine [lysosome] + 51 glutamate [lysosome] + 26 glutamine [lysosome] + 49 glycine [lysosome] + 634 H+ [lysosome] + 13 histidine [lysosome] + 22 isoleucine [lysosome] + 51 leucine [lysosome] + 29 lysine [lysosome] + 9 methionine [lysosome] + 21 phenylalanine [lysosome] + 621 Pi [lysosome] + 33 proline [lysosome] + 38 serine [lysosome] + 36 threonine [lysosome] + 14 tryptophan [lysosome] + 21 tyrosine [lysosome] + 37 valine [lysosome]
   Genes: TPP1

168. (No15)
   7.6313e-07 prot_P56202 [cytosol] + pmet_HMR_5278 [lysosome] -> 621 ADP [lysosome] + 42 alanine [lysosome] + 44 arginine [lysosome] + 25 asparagine [lysosome] + 35 aspartate [lysosome] + 26 cysteine [lysosome] + 51 glutamate [lysosome] + 26 glutamine [lysosome] + 49 glycine [lysosome] + 634 H+ [lysosome] + 13 histidine [lysosome] + 22 isoleucine [lysosome] + 51 leucine [lysosome] + 29 lysine [lysosome] + 9 methionine [lysosome] + 21 phenylalanine [lysosome] + 621 Pi [lysosome] + 33 proline [lysosome] + 38 serine [lysosome] + 36 threonine [lysosome] + 14 tryptophan [lysosome] + 21 tyrosine [lysosome] + 37 valine [lysosome]
   Genes: CTSW

169. (No16)
   9.5785e-05 prot_Q9UBX1 [cytosol] + pmet_HMR_5278 [lysosome] -> 621 ADP [lysosome] + 42 alanine [lysosome] + 44 arginine [lysosome] + 25 asparagine [lysosome] + 35 aspartate [lysosome] + 26 cysteine [lysosome] + 51 glutamate [lysosome] + 26 glutamine [lysosome] + 49 glycine [lysosome] + 634 H+ [lysosome] + 13 histidine [lysosome] + 22 isoleucine [lysosome] + 51 leucine [lysosome] + 29 lysine [lysosome] + 9 methionine [lysosome] + 21 phenylalanine [lysosome] + 621 Pi [lysosome] + 33 proline [lysosome] + 38 serine [lysosome] + 36 threonine [lysosome] + 14 tryptophan [lysosome] + 21 tyrosine [lysosome] + 37 valine [lysosome]
   Genes: CTSF

170. (No17)
   7.716e-07 prot_P14091 [cytosol] + pmet_HMR_5278 [lysosome] -> 621 ADP [lysosome] + 42 alanine [lysosome] + 44 arginine [lysosome] + 25 asparagine [lysosome] + 35 aspartate [lysosome] + 26 cysteine [lysosome] + 51 glutamate [lysosome] + 26 glutamine [lysosome] + 49 glycine [lysosome] + 634 H+ [lysosome] + 13 histidine [lysosome] + 22 isoleucine [lysosome] + 51 leucine [lysosome] + 29 lysine [lysosome] + 9 methionine [lysosome] + 21 phenylalanine [lysosome] + 621 Pi [lysosome] + 33 proline [lysosome] + 38 serine [lysosome] + 36 threonine [lysosome] + 14 tryptophan [lysosome] + 21 tyrosine [lysosome] + 37 valine [lysosome]
   Genes: CTSE

171. (No18)
   7.6313e-07 prot_P43234 [cytosol] + pmet_HMR_5278 [lysosome] -> 621 ADP [lysosome] + 42 alanine [lysosome] + 44 arginine [lysosome] + 25 asparagine [lysosome] + 35 aspartate [lysosome] + 26 cysteine [lysosome] + 51 glutamate [lysosome] + 26 glutamine [lysosome] + 49 glycine [lysosome] + 634 H+ [lysosome] + 13 histidine [lysosome] + 22 isoleucine [lysosome] + 51 leucine [lysosome] + 29 lysine [lysosome] + 9 methionine [lysosome] + 21 phenylalanine [lysosome] + 621 Pi [lysosome] + 33 proline [lysosome] + 38 serine [lysosome] + 36 threonine [lysosome] + 14 tryptophan [lysosome] + 21 tyrosine [lysosome] + 37 valine [lysosome]
   Genes: CTSO

172. (arm)
   [apotransferin] + 697 ATP + 1394 H2O -> pmet_HMR_5280  (lysosome)
   Genes: CTSA or CTSG or LGMN or CTSZ or CTSH or CTSC or CTSD or NAPSA or CTSL or CTSV or CTSK or CTSS or CTSB or TPP1 or CTSW or CTSF or CTSE or CTSO

173. (No1)
   1.5632e-07 prot_P10619 [cytosol] + pmet_HMR_5280 [lysosome] -> 697 ADP [lysosome] + 61 alanine [lysosome] + 27 arginine [lysosome] + 34 asparagine [lysosome] + 45 aspartate [lysosome] + 40 cysteine [lysosome] + 42 glutamate [lysosome] + 17 glutamine [lysosome] + 52 glycine [lysosome] + 699 H+ [lysosome] + 19 histidine [lysosome] + 15 isoleucine [lysosome] + 65 leucine [lysosome] + 58 lysine [lysosome] + 10 methionine [lysosome] + 28 phenylalanine [lysosome] + 697 Pi [lysosome] + 32 proline [lysosome] + 41 serine [lysosome] + 30 threonine [lysosome] + 8 tryptophan [lysosome] + 26 tyrosine [lysosome] + 48 valine [lysosome]
   Genes: CTSA

174. (No2)
   2.7778e-06 prot_P08311 [cytosol] + pmet_HMR_5280 [lysosome] -> 697 ADP [lysosome] + 61 alanine [lysosome] + 27 arginine [lysosome] + 34 asparagine [lysosome] + 45 aspartate [lysosome] + 40 cysteine [lysosome] + 42 glutamate [lysosome] + 17 glutamine [lysosome] + 52 glycine [lysosome] + 699 H+ [lysosome] + 19 histidine [lysosome] + 15 isoleucine [lysosome] + 65 leucine [lysosome] + 58 lysine [lysosome] + 10 methionine [lysosome] + 28 phenylalanine [lysosome] + 697 Pi [lysosome] + 32 proline [lysosome] + 41 serine [lysosome] + 30 threonine [lysosome] + 8 tryptophan [lysosome] + 26 tyrosine [lysosome] + 48 valine [lysosome]
   Genes: CTSG

175. (No3)
   6.0386e-06 prot_Q99538 [cytosol] + pmet_HMR_5280 [lysosome] -> 697 ADP [lysosome] + 61 alanine [lysosome] + 27 arginine [lysosome] + 34 asparagine [lysosome] + 45 aspartate [lysosome] + 40 cysteine [lysosome] + 42 glutamate [lysosome] + 17 glutamine [lysosome] + 52 glycine [lysosome] + 699 H+ [lysosome] + 19 histidine [lysosome] + 15 isoleucine [lysosome] + 65 leucine [lysosome] + 58 lysine [lysosome] + 10 methionine [lysosome] + 28 phenylalanine [lysosome] + 697 Pi [lysosome] + 32 proline [lysosome] + 41 serine [lysosome] + 30 threonine [lysosome] + 8 tryptophan [lysosome] + 26 tyrosine [lysosome] + 48 valine [lysosome]
   Genes: LGMN

176. (No4)
   4.5687e-05 prot_Q9UBR2 [cytosol] + pmet_HMR_5280 [lysosome] -> 697 ADP [lysosome] + 61 alanine [lysosome] + 27 arginine [lysosome] + 34 asparagine [lysosome] + 45 aspartate [lysosome] + 40 cysteine [lysosome] + 42 glutamate [lysosome] + 17 glutamine [lysosome] + 52 glycine [lysosome] + 699 H+ [lysosome] + 19 histidine [lysosome] + 15 isoleucine [lysosome] + 65 leucine [lysosome] + 58 lysine [lysosome] + 10 methionine [lysosome] + 28 phenylalanine [lysosome] + 697 Pi [lysosome] + 32 proline [lysosome] + 41 serine [lysosome] + 30 threonine [lysosome] + 8 tryptophan [lysosome] + 26 tyrosine [lysosome] + 48 valine [lysosome]
   Genes: CTSZ

177. (No5)
   0.00010979 prot_P09668 [cytosol] + pmet_HMR_5280 [lysosome] -> 697 ADP [lysosome] + 61 alanine [lysosome] + 27 arginine [lysosome] + 34 asparagine [lysosome] + 45 aspartate [lysosome] + 40 cysteine [lysosome] + 42 glutamate [lysosome] + 17 glutamine [lysosome] + 52 glycine [lysosome] + 699 H+ [lysosome] + 19 histidine [lysosome] + 15 isoleucine [lysosome] + 65 leucine [lysosome] + 58 lysine [lysosome] + 10 methionine [lysosome] + 28 phenylalanine [lysosome] + 697 Pi [lysosome] + 32 proline [lysosome] + 41 serine [lysosome] + 30 threonine [lysosome] + 8 tryptophan [lysosome] + 26 tyrosine [lysosome] + 48 valine [lysosome]
   Genes: CTSH

178. (No6)
   9.4805e-07 prot_P53634 [cytosol] + pmet_HMR_5280 [lysosome] -> 697 ADP [lysosome] + 61 alanine [lysosome] + 27 arginine [lysosome] + 34 asparagine [lysosome] + 45 aspartate [lysosome] + 40 cysteine [lysosome] + 42 glutamate [lysosome] + 17 glutamine [lysosome] + 52 glycine [lysosome] + 699 H+ [lysosome] + 19 histidine [lysosome] + 15 isoleucine [lysosome] + 65 leucine [lysosome] + 58 lysine [lysosome] + 10 methionine [lysosome] + 28 phenylalanine [lysosome] + 697 Pi [lysosome] + 32 proline [lysosome] + 41 serine [lysosome] + 30 threonine [lysosome] + 8 tryptophan [lysosome] + 26 tyrosine [lysosome] + 48 valine [lysosome]
   Genes: CTSC

179. (No7)
   8.8464e-06 prot_P07339 [cytosol] + pmet_HMR_5280 [lysosome] -> 697 ADP [lysosome] + 61 alanine [lysosome] + 27 arginine [lysosome] + 34 asparagine [lysosome] + 45 aspartate [lysosome] + 40 cysteine [lysosome] + 42 glutamate [lysosome] + 17 glutamine [lysosome] + 52 glycine [lysosome] + 699 H+ [lysosome] + 19 histidine [lysosome] + 15 isoleucine [lysosome] + 65 leucine [lysosome] + 58 lysine [lysosome] + 10 methionine [lysosome] + 28 phenylalanine [lysosome] + 697 Pi [lysosome] + 32 proline [lysosome] + 41 serine [lysosome] + 30 threonine [lysosome] + 8 tryptophan [lysosome] + 26 tyrosine [lysosome] + 48 valine [lysosome]
   Genes: CTSD

180. (No8)
   7.716e-07 prot_O96009 [cytosol] + pmet_HMR_5280 [lysosome] -> 697 ADP [lysosome] + 61 alanine [lysosome] + 27 arginine [lysosome] + 34 asparagine [lysosome] + 45 aspartate [lysosome] + 40 cysteine [lysosome] + 42 glutamate [lysosome] + 17 glutamine [lysosome] + 52 glycine [lysosome] + 699 H+ [lysosome] + 19 histidine [lysosome] + 15 isoleucine [lysosome] + 65 leucine [lysosome] + 58 lysine [lysosome] + 10 methionine [lysosome] + 28 phenylalanine [lysosome] + 697 Pi [lysosome] + 32 proline [lysosome] + 41 serine [lysosome] + 30 threonine [lysosome] + 8 tryptophan [lysosome] + 26 tyrosine [lysosome] + 48 valine [lysosome]
   Genes: NAPSA

181. (No9)
   5.5556e-06 prot_P07711 [cytosol] + pmet_HMR_5280 [lysosome] -> 697 ADP [lysosome] + 61 alanine [lysosome] + 27 arginine [lysosome] + 34 asparagine [lysosome] + 45 aspartate [lysosome] + 40 cysteine [lysosome] + 42 glutamate [lysosome] + 17 glutamine [lysosome] + 52 glycine [lysosome] + 699 H+ [lysosome] + 19 histidine [lysosome] + 15 isoleucine [lysosome] + 65 leucine [lysosome] + 58 lysine [lysosome] + 10 methionine [lysosome] + 28 phenylalanine [lysosome] + 697 Pi [lysosome] + 32 proline [lysosome] + 41 serine [lysosome] + 30 threonine [lysosome] + 8 tryptophan [lysosome] + 26 tyrosine [lysosome] + 48 valine [lysosome]
   Genes: CTSL

182. (No10)
   1.7806e-06 prot_O60911 [cytosol] + pmet_HMR_5280 [lysosome] -> 697 ADP [lysosome] + 61 alanine [lysosome] + 27 arginine [lysosome] + 34 asparagine [lysosome] + 45 aspartate [lysosome] + 40 cysteine [lysosome] + 42 glutamate [lysosome] + 17 glutamine [lysosome] + 52 glycine [lysosome] + 699 H+ [lysosome] + 19 histidine [lysosome] + 15 isoleucine [lysosome] + 65 leucine [lysosome] + 58 lysine [lysosome] + 10 methionine [lysosome] + 28 phenylalanine [lysosome] + 697 Pi [lysosome] + 32 proline [lysosome] + 41 serine [lysosome] + 30 threonine [lysosome] + 8 tryptophan [lysosome] + 26 tyrosine [lysosome] + 48 valine [lysosome]
   Genes: CTSV

183. (No11)
   3.0525e-06 prot_P43235 [cytosol] + pmet_HMR_5280 [lysosome] -> 697 ADP [lysosome] + 61 alanine [lysosome] + 27 arginine [lysosome] + 34 asparagine [lysosome] + 45 aspartate [lysosome] + 40 cysteine [lysosome] + 42 glutamate [lysosome] + 17 glutamine [lysosome] + 52 glycine [lysosome] + 699 H+ [lysosome] + 19 histidine [lysosome] + 15 isoleucine [lysosome] + 65 leucine [lysosome] + 58 lysine [lysosome] + 10 methionine [lysosome] + 28 phenylalanine [lysosome] + 697 Pi [lysosome] + 32 proline [lysosome] + 41 serine [lysosome] + 30 threonine [lysosome] + 8 tryptophan [lysosome] + 26 tyrosine [lysosome] + 48 valine [lysosome]
   Genes: CTSK

184. (No12)
   6.3131e-06 prot_P25774 [cytosol] + pmet_HMR_5280 [lysosome] -> 697 ADP [lysosome] + 61 alanine [lysosome] + 27 arginine [lysosome] + 34 asparagine [lysosome] + 45 aspartate [lysosome] + 40 cysteine [lysosome] + 42 glutamate [lysosome] + 17 glutamine [lysosome] + 52 glycine [lysosome] + 699 H+ [lysosome] + 19 histidine [lysosome] + 15 isoleucine [lysosome] + 65 leucine [lysosome] + 58 lysine [lysosome] + 10 methionine [lysosome] + 28 phenylalanine [lysosome] + 697 Pi [lysosome] + 32 proline [lysosome] + 41 serine [lysosome] + 30 threonine [lysosome] + 8 tryptophan [lysosome] + 26 tyrosine [lysosome] + 48 valine [lysosome]
   Genes: CTSS

185. (No13)
   7.6313e-07 prot_P07858 [cytosol] + pmet_HMR_5280 [lysosome] -> 697 ADP [lysosome] + 61 alanine [lysosome] + 27 arginine [lysosome] + 34 asparagine [lysosome] + 45 aspartate [lysosome] + 40 cysteine [lysosome] + 42 glutamate [lysosome] + 17 glutamine [lysosome] + 52 glycine [lysosome] + 699 H+ [lysosome] + 19 histidine [lysosome] + 15 isoleucine [lysosome] + 65 leucine [lysosome] + 58 lysine [lysosome] + 10 methionine [lysosome] + 28 phenylalanine [lysosome] + 697 Pi [lysosome] + 32 proline [lysosome] + 41 serine [lysosome] + 30 threonine [lysosome] + 8 tryptophan [lysosome] + 26 tyrosine [lysosome] + 48 valine [lysosome]
   Genes: CTSB

186. (No14)
   6.6677e-06 prot_O14773 [cytosol] + pmet_HMR_5280 [lysosome] -> 697 ADP [lysosome] + 61 alanine [lysosome] + 27 arginine [lysosome] + 34 asparagine [lysosome] + 45 aspartate [lysosome] + 40 cysteine [lysosome] + 42 glutamate [lysosome] + 17 glutamine [lysosome] + 52 glycine [lysosome] + 699 H+ [lysosome] + 19 histidine [lysosome] + 15 isoleucine [lysosome] + 65 leucine [lysosome] + 58 lysine [lysosome] + 10 methionine [lysosome] + 28 phenylalanine [lysosome] + 697 Pi [lysosome] + 32 proline [lysosome] + 41 serine [lysosome] + 30 threonine [lysosome] + 8 tryptophan [lysosome] + 26 tyrosine [lysosome] + 48 valine [lysosome]
   Genes: TPP1

187. (No15)
   7.6313e-07 prot_P56202 [cytosol] + pmet_HMR_5280 [lysosome] -> 697 ADP [lysosome] + 61 alanine [lysosome] + 27 arginine [lysosome] + 34 asparagine [lysosome] + 45 aspartate [lysosome] + 40 cysteine [lysosome] + 42 glutamate [lysosome] + 17 glutamine [lysosome] + 52 glycine [lysosome] + 699 H+ [lysosome] + 19 histidine [lysosome] + 15 isoleucine [lysosome] + 65 leucine [lysosome] + 58 lysine [lysosome] + 10 methionine [lysosome] + 28 phenylalanine [lysosome] + 697 Pi [lysosome] + 32 proline [lysosome] + 41 serine [lysosome] + 30 threonine [lysosome] + 8 tryptophan [lysosome] + 26 tyrosine [lysosome] + 48 valine [lysosome]
   Genes: CTSW

188. (No16)
   9.5785e-05 prot_Q9UBX1 [cytosol] + pmet_HMR_5280 [lysosome] -> 697 ADP [lysosome] + 61 alanine [lysosome] + 27 arginine [lysosome] + 34 asparagine [lysosome] + 45 aspartate [lysosome] + 40 cysteine [lysosome] + 42 glutamate [lysosome] + 17 glutamine [lysosome] + 52 glycine [lysosome] + 699 H+ [lysosome] + 19 histidine [lysosome] + 15 isoleucine [lysosome] + 65 leucine [lysosome] + 58 lysine [lysosome] + 10 methionine [lysosome] + 28 phenylalanine [lysosome] + 697 Pi [lysosome] + 32 proline [lysosome] + 41 serine [lysosome] + 30 threonine [lysosome] + 8 tryptophan [lysosome] + 26 tyrosine [lysosome] + 48 valine [lysosome]
   Genes: CTSF

189. (No17)
   7.716e-07 prot_P14091 [cytosol] + pmet_HMR_5280 [lysosome] -> 697 ADP [lysosome] + 61 alanine [lysosome] + 27 arginine [lysosome] + 34 asparagine [lysosome] + 45 aspartate [lysosome] + 40 cysteine [lysosome] + 42 glutamate [lysosome] + 17 glutamine [lysosome] + 52 glycine [lysosome] + 699 H+ [lysosome] + 19 histidine [lysosome] + 15 isoleucine [lysosome] + 65 leucine [lysosome] + 58 lysine [lysosome] + 10 methionine [lysosome] + 28 phenylalanine [lysosome] + 697 Pi [lysosome] + 32 proline [lysosome] + 41 serine [lysosome] + 30 threonine [lysosome] + 8 tryptophan [lysosome] + 26 tyrosine [lysosome] + 48 valine [lysosome]
   Genes: CTSE

190. (No18)
   7.6313e-07 prot_P43234 [cytosol] + pmet_HMR_5280 [lysosome] -> 697 ADP [lysosome] + 61 alanine [lysosome] + 27 arginine [lysosome] + 34 asparagine [lysosome] + 45 aspartate [lysosome] + 40 cysteine [lysosome] + 42 glutamate [lysosome] + 17 glutamine [lysosome] + 52 glycine [lysosome] + 699 H+ [lysosome] + 19 histidine [lysosome] + 15 isoleucine [lysosome] + 65 leucine [lysosome] + 58 lysine [lysosome] + 10 methionine [lysosome] + 28 phenylalanine [lysosome] + 697 Pi [lysosome] + 32 proline [lysosome] + 41 serine [lysosome] + 30 threonine [lysosome] + 8 tryptophan [lysosome] + 26 tyrosine [lysosome] + 48 valine [lysosome]
   Genes: CTSO

191. (arm)
   apoE + 316 ATP + 632 H2O -> pmet_HMR_5282  (lysosome)
   Genes: CTSA or CTSG or LGMN or CTSZ or CTSH or CTSC or CTSD or NAPSA or CTSL or CTSV or CTSK or CTSS or CTSB or TPP1 or CTSW or CTSF or CTSE or CTSO

192. (No1)
   1.5632e-07 prot_P10619 [cytosol] + pmet_HMR_5282 [lysosome] -> 316 ADP [lysosome] + 39 alanine [lysosome] + 34 arginine [lysosome] + asparagine [lysosome] + 11 aspartate [lysosome] + 2 cysteine [lysosome] + 40 glutamate [lysosome] + 32 glutamine [lysosome] + 18 glycine [lysosome] + 320 H+ [lysosome] + 2 histidine [lysosome] + 2 isoleucine [lysosome] + 41 leucine [lysosome] + 13 lysine [lysosome] + 8 methionine [lysosome] + 4 phenylalanine [lysosome] + 316 Pi [lysosome] + 8 proline [lysosome] + 14 serine [lysosome] + 12 threonine [lysosome] + 8 tryptophan [lysosome] + 4 tyrosine [lysosome] + 24 valine [lysosome]
   Genes: CTSA

193. (No2)
   2.7778e-06 prot_P08311 [cytosol] + pmet_HMR_5282 [lysosome] -> 316 ADP [lysosome] + 39 alanine [lysosome] + 34 arginine [lysosome] + asparagine [lysosome] + 11 aspartate [lysosome] + 2 cysteine [lysosome] + 40 glutamate [lysosome] + 32 glutamine [lysosome] + 18 glycine [lysosome] + 320 H+ [lysosome] + 2 histidine [lysosome] + 2 isoleucine [lysosome] + 41 leucine [lysosome] + 13 lysine [lysosome] + 8 methionine [lysosome] + 4 phenylalanine [lysosome] + 316 Pi [lysosome] + 8 proline [lysosome] + 14 serine [lysosome] + 12 threonine [lysosome] + 8 tryptophan [lysosome] + 4 tyrosine [lysosome] + 24 valine [lysosome]
   Genes: CTSG

194. (No3)
   6.0386e-06 prot_Q99538 [cytosol] + pmet_HMR_5282 [lysosome] -> 316 ADP [lysosome] + 39 alanine [lysosome] + 34 arginine [lysosome] + asparagine [lysosome] + 11 aspartate [lysosome] + 2 cysteine [lysosome] + 40 glutamate [lysosome] + 32 glutamine [lysosome] + 18 glycine [lysosome] + 320 H+ [lysosome] + 2 histidine [lysosome] + 2 isoleucine [lysosome] + 41 leucine [lysosome] + 13 lysine [lysosome] + 8 methionine [lysosome] + 4 phenylalanine [lysosome] + 316 Pi [lysosome] + 8 proline [lysosome] + 14 serine [lysosome] + 12 threonine [lysosome] + 8 tryptophan [lysosome] + 4 tyrosine [lysosome] + 24 valine [lysosome]
   Genes: LGMN

195. (No4)
   4.5687e-05 prot_Q9UBR2 [cytosol] + pmet_HMR_5282 [lysosome] -> 316 ADP [lysosome] + 39 alanine [lysosome] + 34 arginine [lysosome] + asparagine [lysosome] + 11 aspartate [lysosome] + 2 cysteine [lysosome] + 40 glutamate [lysosome] + 32 glutamine [lysosome] + 18 glycine [lysosome] + 320 H+ [lysosome] + 2 histidine [lysosome] + 2 isoleucine [lysosome] + 41 leucine [lysosome] + 13 lysine [lysosome] + 8 methionine [lysosome] + 4 phenylalanine [lysosome] + 316 Pi [lysosome] + 8 proline [lysosome] + 14 serine [lysosome] + 12 threonine [lysosome] + 8 tryptophan [lysosome] + 4 tyrosine [lysosome] + 24 valine [lysosome]
   Genes: CTSZ

196. (No5)
   0.00010979 prot_P09668 [cytosol] + pmet_HMR_5282 [lysosome] -> 316 ADP [lysosome] + 39 alanine [lysosome] + 34 arginine [lysosome] + asparagine [lysosome] + 11 aspartate [lysosome] + 2 cysteine [lysosome] + 40 glutamate [lysosome] + 32 glutamine [lysosome] + 18 glycine [lysosome] + 320 H+ [lysosome] + 2 histidine [lysosome] + 2 isoleucine [lysosome] + 41 leucine [lysosome] + 13 lysine [lysosome] + 8 methionine [lysosome] + 4 phenylalanine [lysosome] + 316 Pi [lysosome] + 8 proline [lysosome] + 14 serine [lysosome] + 12 threonine [lysosome] + 8 tryptophan [lysosome] + 4 tyrosine [lysosome] + 24 valine [lysosome]
   Genes: CTSH

197. (No6)
   9.4805e-07 prot_P53634 [cytosol] + pmet_HMR_5282 [lysosome] -> 316 ADP [lysosome] + 39 alanine [lysosome] + 34 arginine [lysosome] + asparagine [lysosome] + 11 aspartate [lysosome] + 2 cysteine [lysosome] + 40 glutamate [lysosome] + 32 glutamine [lysosome] + 18 glycine [lysosome] + 320 H+ [lysosome] + 2 histidine [lysosome] + 2 isoleucine [lysosome] + 41 leucine [lysosome] + 13 lysine [lysosome] + 8 methionine [lysosome] + 4 phenylalanine [lysosome] + 316 Pi [lysosome] + 8 proline [lysosome] + 14 serine [lysosome] + 12 threonine [lysosome] + 8 tryptophan [lysosome] + 4 tyrosine [lysosome] + 24 valine [lysosome]
   Genes: CTSC

198. (No7)
   8.8464e-06 prot_P07339 [cytosol] + pmet_HMR_5282 [lysosome] -> 316 ADP [lysosome] + 39 alanine [lysosome] + 34 arginine [lysosome] + asparagine [lysosome] + 11 aspartate [lysosome] + 2 cysteine [lysosome] + 40 glutamate [lysosome] + 32 glutamine [lysosome] + 18 glycine [lysosome] + 320 H+ [lysosome] + 2 histidine [lysosome] + 2 isoleucine [lysosome] + 41 leucine [lysosome] + 13 lysine [lysosome] + 8 methionine [lysosome] + 4 phenylalanine [lysosome] + 316 Pi [lysosome] + 8 proline [lysosome] + 14 serine [lysosome] + 12 threonine [lysosome] + 8 tryptophan [lysosome] + 4 tyrosine [lysosome] + 24 valine [lysosome]
   Genes: CTSD

199. (No8)
   7.716e-07 prot_O96009 [cytosol] + pmet_HMR_5282 [lysosome] -> 316 ADP [lysosome] + 39 alanine [lysosome] + 34 arginine [lysosome] + asparagine [lysosome] + 11 aspartate [lysosome] + 2 cysteine [lysosome] + 40 glutamate [lysosome] + 32 glutamine [lysosome] + 18 glycine [lysosome] + 320 H+ [lysosome] + 2 histidine [lysosome] + 2 isoleucine [lysosome] + 41 leucine [lysosome] + 13 lysine [lysosome] + 8 methionine [lysosome] + 4 phenylalanine [lysosome] + 316 Pi [lysosome] + 8 proline [lysosome] + 14 serine [lysosome] + 12 threonine [lysosome] + 8 tryptophan [lysosome] + 4 tyrosine [lysosome] + 24 valine [lysosome]
   Genes: NAPSA

200. (No9)
   5.5556e-06 prot_P07711 [cytosol] + pmet_HMR_5282 [lysosome] -> 316 ADP [lysosome] + 39 alanine [lysosome] + 34 arginine [lysosome] + asparagine [lysosome] + 11 aspartate [lysosome] + 2 cysteine [lysosome] + 40 glutamate [lysosome] + 32 glutamine [lysosome] + 18 glycine [lysosome] + 320 H+ [lysosome] + 2 histidine [lysosome] + 2 isoleucine [lysosome] + 41 leucine [lysosome] + 13 lysine [lysosome] + 8 methionine [lysosome] + 4 phenylalanine [lysosome] + 316 Pi [lysosome] + 8 proline [lysosome] + 14 serine [lysosome] + 12 threonine [lysosome] + 8 tryptophan [lysosome] + 4 tyrosine [lysosome] + 24 valine [lysosome]
   Genes: CTSL

201. (No10)
   1.7806e-06 prot_O60911 [cytosol] + pmet_HMR_5282 [lysosome] -> 316 ADP [lysosome] + 39 alanine [lysosome] + 34 arginine [lysosome] + asparagine [lysosome] + 11 aspartate [lysosome] + 2 cysteine [lysosome] + 40 glutamate [lysosome] + 32 glutamine [lysosome] + 18 glycine [lysosome] + 320 H+ [lysosome] + 2 histidine [lysosome] + 2 isoleucine [lysosome] + 41 leucine [lysosome] + 13 lysine [lysosome] + 8 methionine [lysosome] + 4 phenylalanine [lysosome] + 316 Pi [lysosome] + 8 proline [lysosome] + 14 serine [lysosome] + 12 threonine [lysosome] + 8 tryptophan [lysosome] + 4 tyrosine [lysosome] + 24 valine [lysosome]
   Genes: CTSV

202. (No11)
   3.0525e-06 prot_P43235 [cytosol] + pmet_HMR_5282 [lysosome] -> 316 ADP [lysosome] + 39 alanine [lysosome] + 34 arginine [lysosome] + asparagine [lysosome] + 11 aspartate [lysosome] + 2 cysteine [lysosome] + 40 glutamate [lysosome] + 32 glutamine [lysosome] + 18 glycine [lysosome] + 320 H+ [lysosome] + 2 histidine [lysosome] + 2 isoleucine [lysosome] + 41 leucine [lysosome] + 13 lysine [lysosome] + 8 methionine [lysosome] + 4 phenylalanine [lysosome] + 316 Pi [lysosome] + 8 proline [lysosome] + 14 serine [lysosome] + 12 threonine [lysosome] + 8 tryptophan [lysosome] + 4 tyrosine [lysosome] + 24 valine [lysosome]
   Genes: CTSK

203. (No12)
   6.3131e-06 prot_P25774 [cytosol] + pmet_HMR_5282 [lysosome] -> 316 ADP [lysosome] + 39 alanine [lysosome] + 34 arginine [lysosome] + asparagine [lysosome] + 11 aspartate [lysosome] + 2 cysteine [lysosome] + 40 glutamate [lysosome] + 32 glutamine [lysosome] + 18 glycine [lysosome] + 320 H+ [lysosome] + 2 histidine [lysosome] + 2 isoleucine [lysosome] + 41 leucine [lysosome] + 13 lysine [lysosome] + 8 methionine [lysosome] + 4 phenylalanine [lysosome] + 316 Pi [lysosome] + 8 proline [lysosome] + 14 serine [lysosome] + 12 threonine [lysosome] + 8 tryptophan [lysosome] + 4 tyrosine [lysosome] + 24 valine [lysosome]
   Genes: CTSS

204. (No13)
   7.6313e-07 prot_P07858 [cytosol] + pmet_HMR_5282 [lysosome] -> 316 ADP [lysosome] + 39 alanine [lysosome] + 34 arginine [lysosome] + asparagine [lysosome] + 11 aspartate [lysosome] + 2 cysteine [lysosome] + 40 glutamate [lysosome] + 32 glutamine [lysosome] + 18 glycine [lysosome] + 320 H+ [lysosome] + 2 histidine [lysosome] + 2 isoleucine [lysosome] + 41 leucine [lysosome] + 13 lysine [lysosome] + 8 methionine [lysosome] + 4 phenylalanine [lysosome] + 316 Pi [lysosome] + 8 proline [lysosome] + 14 serine [lysosome] + 12 threonine [lysosome] + 8 tryptophan [lysosome] + 4 tyrosine [lysosome] + 24 valine [lysosome]
   Genes: CTSB

205. (No14)
   6.6677e-06 prot_O14773 [cytosol] + pmet_HMR_5282 [lysosome] -> 316 ADP [lysosome] + 39 alanine [lysosome] + 34 arginine [lysosome] + asparagine [lysosome] + 11 aspartate [lysosome] + 2 cysteine [lysosome] + 40 glutamate [lysosome] + 32 glutamine [lysosome] + 18 glycine [lysosome] + 320 H+ [lysosome] + 2 histidine [lysosome] + 2 isoleucine [lysosome] + 41 leucine [lysosome] + 13 lysine [lysosome] + 8 methionine [lysosome] + 4 phenylalanine [lysosome] + 316 Pi [lysosome] + 8 proline [lysosome] + 14 serine [lysosome] + 12 threonine [lysosome] + 8 tryptophan [lysosome] + 4 tyrosine [lysosome] + 24 valine [lysosome]
   Genes: TPP1

206. (No15)
   7.6313e-07 prot_P56202 [cytosol] + pmet_HMR_5282 [lysosome] -> 316 ADP [lysosome] + 39 alanine [lysosome] + 34 arginine [lysosome] + asparagine [lysosome] + 11 aspartate [lysosome] + 2 cysteine [lysosome] + 40 glutamate [lysosome] + 32 glutamine [lysosome] + 18 glycine [lysosome] + 320 H+ [lysosome] + 2 histidine [lysosome] + 2 isoleucine [lysosome] + 41 leucine [lysosome] + 13 lysine [lysosome] + 8 methionine [lysosome] + 4 phenylalanine [lysosome] + 316 Pi [lysosome] + 8 proline [lysosome] + 14 serine [lysosome] + 12 threonine [lysosome] + 8 tryptophan [lysosome] + 4 tyrosine [lysosome] + 24 valine [lysosome]
   Genes: CTSW

207. (No16)
   9.5785e-05 prot_Q9UBX1 [cytosol] + pmet_HMR_5282 [lysosome] -> 316 ADP [lysosome] + 39 alanine [lysosome] + 34 arginine [lysosome] + asparagine [lysosome] + 11 aspartate [lysosome] + 2 cysteine [lysosome] + 40 glutamate [lysosome] + 32 glutamine [lysosome] + 18 glycine [lysosome] + 320 H+ [lysosome] + 2 histidine [lysosome] + 2 isoleucine [lysosome] + 41 leucine [lysosome] + 13 lysine [lysosome] + 8 methionine [lysosome] + 4 phenylalanine [lysosome] + 316 Pi [lysosome] + 8 proline [lysosome] + 14 serine [lysosome] + 12 threonine [lysosome] + 8 tryptophan [lysosome] + 4 tyrosine [lysosome] + 24 valine [lysosome]
   Genes: CTSF

208. (No17)
   7.716e-07 prot_P14091 [cytosol] + pmet_HMR_5282 [lysosome] -> 316 ADP [lysosome] + 39 alanine [lysosome] + 34 arginine [lysosome] + asparagine [lysosome] + 11 aspartate [lysosome] + 2 cysteine [lysosome] + 40 glutamate [lysosome] + 32 glutamine [lysosome] + 18 glycine [lysosome] + 320 H+ [lysosome] + 2 histidine [lysosome] + 2 isoleucine [lysosome] + 41 leucine [lysosome] + 13 lysine [lysosome] + 8 methionine [lysosome] + 4 phenylalanine [lysosome] + 316 Pi [lysosome] + 8 proline [lysosome] + 14 serine [lysosome] + 12 threonine [lysosome] + 8 tryptophan [lysosome] + 4 tyrosine [lysosome] + 24 valine [lysosome]
   Genes: CTSE

209. (No18)
   7.6313e-07 prot_P43234 [cytosol] + pmet_HMR_5282 [lysosome] -> 316 ADP [lysosome] + 39 alanine [lysosome] + 34 arginine [lysosome] + asparagine [lysosome] + 11 aspartate [lysosome] + 2 cysteine [lysosome] + 40 glutamate [lysosome] + 32 glutamine [lysosome] + 18 glycine [lysosome] + 320 H+ [lysosome] + 2 histidine [lysosome] + 2 isoleucine [lysosome] + 41 leucine [lysosome] + 13 lysine [lysosome] + 8 methionine [lysosome] + 4 phenylalanine [lysosome] + 316 Pi [lysosome] + 8 proline [lysosome] + 14 serine [lysosome] + 12 threonine [lysosome] + 8 tryptophan [lysosome] + 4 tyrosine [lysosome] + 24 valine [lysosome]
   Genes: CTSO

210. (arm)
   apoA1 + 266 ATP + 532 H2O -> pmet_HMR_5284  (lysosome)
   Genes: CTSA or CTSG or LGMN or CTSZ or CTSH or CTSC or CTSD or NAPSA or CTSL or CTSV or CTSK or CTSS or CTSB or TPP1 or CTSW or CTSF or CTSE or CTSO

211. (No1)
   1.5632e-07 prot_P10619 [cytosol] + pmet_HMR_5284 [lysosome] -> 266 ADP [lysosome] + 23 alanine [lysosome] + 17 arginine [lysosome] + 5 asparagine [lysosome] + 16 aspartate [lysosome] + 30 glutamate [lysosome] + 19 glutamine [lysosome] + 11 glycine [lysosome] + 273 H+ [lysosome] + 6 histidine [lysosome] + 41 leucine [lysosome] + 22 lysine [lysosome] + 4 methionine [lysosome] + 8 phenylalanine [lysosome] + 266 Pi [lysosome] + 10 proline [lysosome] + 16 serine [lysosome] + 12 threonine [lysosome] + 5 tryptophan [lysosome] + 7 tyrosine [lysosome] + 15 valine [lysosome]
   Genes: CTSA

212. (No2)
   2.7778e-06 prot_P08311 [cytosol] + pmet_HMR_5284 [lysosome] -> 266 ADP [lysosome] + 23 alanine [lysosome] + 17 arginine [lysosome] + 5 asparagine [lysosome] + 16 aspartate [lysosome] + 30 glutamate [lysosome] + 19 glutamine [lysosome] + 11 glycine [lysosome] + 273 H+ [lysosome] + 6 histidine [lysosome] + 41 leucine [lysosome] + 22 lysine [lysosome] + 4 methionine [lysosome] + 8 phenylalanine [lysosome] + 266 Pi [lysosome] + 10 proline [lysosome] + 16 serine [lysosome] + 12 threonine [lysosome] + 5 tryptophan [lysosome] + 7 tyrosine [lysosome] + 15 valine [lysosome]
   Genes: CTSG

213. (No3)
   6.0386e-06 prot_Q99538 [cytosol] + pmet_HMR_5284 [lysosome] -> 266 ADP [lysosome] + 23 alanine [lysosome] + 17 arginine [lysosome] + 5 asparagine [lysosome] + 16 aspartate [lysosome] + 30 glutamate [lysosome] + 19 glutamine [lysosome] + 11 glycine [lysosome] + 273 H+ [lysosome] + 6 histidine [lysosome] + 41 leucine [lysosome] + 22 lysine [lysosome] + 4 methionine [lysosome] + 8 phenylalanine [lysosome] + 266 Pi [lysosome] + 10 proline [lysosome] + 16 serine [lysosome] + 12 threonine [lysosome] + 5 tryptophan [lysosome] + 7 tyrosine [lysosome] + 15 valine [lysosome]
   Genes: LGMN

214. (No4)
   4.5687e-05 prot_Q9UBR2 [cytosol] + pmet_HMR_5284 [lysosome] -> 266 ADP [lysosome] + 23 alanine [lysosome] + 17 arginine [lysosome] + 5 asparagine [lysosome] + 16 aspartate [lysosome] + 30 glutamate [lysosome] + 19 glutamine [lysosome] + 11 glycine [lysosome] + 273 H+ [lysosome] + 6 histidine [lysosome] + 41 leucine [lysosome] + 22 lysine [lysosome] + 4 methionine [lysosome] + 8 phenylalanine [lysosome] + 266 Pi [lysosome] + 10 proline [lysosome] + 16 serine [lysosome] + 12 threonine [lysosome] + 5 tryptophan [lysosome] + 7 tyrosine [lysosome] + 15 valine [lysosome]
   Genes: CTSZ

215. (No5)
   0.00010979 prot_P09668 [cytosol] + pmet_HMR_5284 [lysosome] -> 266 ADP [lysosome] + 23 alanine [lysosome] + 17 arginine [lysosome] + 5 asparagine [lysosome] + 16 aspartate [lysosome] + 30 glutamate [lysosome] + 19 glutamine [lysosome] + 11 glycine [lysosome] + 273 H+ [lysosome] + 6 histidine [lysosome] + 41 leucine [lysosome] + 22 lysine [lysosome] + 4 methionine [lysosome] + 8 phenylalanine [lysosome] + 266 Pi [lysosome] + 10 proline [lysosome] + 16 serine [lysosome] + 12 threonine [lysosome] + 5 tryptophan [lysosome] + 7 tyrosine [lysosome] + 15 valine [lysosome]
   Genes: CTSH

216. (No6)
   9.4805e-07 prot_P53634 [cytosol] + pmet_HMR_5284 [lysosome] -> 266 ADP [lysosome] + 23 alanine [lysosome] + 17 arginine [lysosome] + 5 asparagine [lysosome] + 16 aspartate [lysosome] + 30 glutamate [lysosome] + 19 glutamine [lysosome] + 11 glycine [lysosome] + 273 H+ [lysosome] + 6 histidine [lysosome] + 41 leucine [lysosome] + 22 lysine [lysosome] + 4 methionine [lysosome] + 8 phenylalanine [lysosome] + 266 Pi [lysosome] + 10 proline [lysosome] + 16 serine [lysosome] + 12 threonine [lysosome] + 5 tryptophan [lysosome] + 7 tyrosine [lysosome] + 15 valine [lysosome]
   Genes: CTSC

217. (No7)
   8.8464e-06 prot_P07339 [cytosol] + pmet_HMR_5284 [lysosome] -> 266 ADP [lysosome] + 23 alanine [lysosome] + 17 arginine [lysosome] + 5 asparagine [lysosome] + 16 aspartate [lysosome] + 30 glutamate [lysosome] + 19 glutamine [lysosome] + 11 glycine [lysosome] + 273 H+ [lysosome] + 6 histidine [lysosome] + 41 leucine [lysosome] + 22 lysine [lysosome] + 4 methionine [lysosome] + 8 phenylalanine [lysosome] + 266 Pi [lysosome] + 10 proline [lysosome] + 16 serine [lysosome] + 12 threonine [lysosome] + 5 tryptophan [lysosome] + 7 tyrosine [lysosome] + 15 valine [lysosome]
   Genes: CTSD

218. (No8)
   7.716e-07 prot_O96009 [cytosol] + pmet_HMR_5284 [lysosome] -> 266 ADP [lysosome] + 23 alanine [lysosome] + 17 arginine [lysosome] + 5 asparagine [lysosome] + 16 aspartate [lysosome] + 30 glutamate [lysosome] + 19 glutamine [lysosome] + 11 glycine [lysosome] + 273 H+ [lysosome] + 6 histidine [lysosome] + 41 leucine [lysosome] + 22 lysine [lysosome] + 4 methionine [lysosome] + 8 phenylalanine [lysosome] + 266 Pi [lysosome] + 10 proline [lysosome] + 16 serine [lysosome] + 12 threonine [lysosome] + 5 tryptophan [lysosome] + 7 tyrosine [lysosome] + 15 valine [lysosome]
   Genes: NAPSA

219. (No9)
   5.5556e-06 prot_P07711 [cytosol] + pmet_HMR_5284 [lysosome] -> 266 ADP [lysosome] + 23 alanine [lysosome] + 17 arginine [lysosome] + 5 asparagine [lysosome] + 16 aspartate [lysosome] + 30 glutamate [lysosome] + 19 glutamine [lysosome] + 11 glycine [lysosome] + 273 H+ [lysosome] + 6 histidine [lysosome] + 41 leucine [lysosome] + 22 lysine [lysosome] + 4 methionine [lysosome] + 8 phenylalanine [lysosome] + 266 Pi [lysosome] + 10 proline [lysosome] + 16 serine [lysosome] + 12 threonine [lysosome] + 5 tryptophan [lysosome] + 7 tyrosine [lysosome] + 15 valine [lysosome]
   Genes: CTSL

220. (No10)
   1.7806e-06 prot_O60911 [cytosol] + pmet_HMR_5284 [lysosome] -> 266 ADP [lysosome] + 23 alanine [lysosome] + 17 arginine [lysosome] + 5 asparagine [lysosome] + 16 aspartate [lysosome] + 30 glutamate [lysosome] + 19 glutamine [lysosome] + 11 glycine [lysosome] + 273 H+ [lysosome] + 6 histidine [lysosome] + 41 leucine [lysosome] + 22 lysine [lysosome] + 4 methionine [lysosome] + 8 phenylalanine [lysosome] + 266 Pi [lysosome] + 10 proline [lysosome] + 16 serine [lysosome] + 12 threonine [lysosome] + 5 tryptophan [lysosome] + 7 tyrosine [lysosome] + 15 valine [lysosome]
   Genes: CTSV

Subsystem: Protein degradation